L-methionine biosynthesis via de novo pathway in Neiella litorisoli

Class: Amino-acid biosynthesis. Proteins placed by automatic annotation (unreviewed entries).

Sub-pathway: L-homoserine from L-aspartate
Step 1 of 3: aspartate kinase (EC 2.7.2.4). Genes: IC617_06970 (A0A8J6QGS4)
  L-aspartate + ATP = 4-phospho-L-aspartate + ADP [RHEA:23776]
Step 1 of 3: aspartate kinase (EC 2.7.2.4); homoserine dehydrogenase (EC 1.1.1.3). Genes: thrA (IC617_14230, A0A8J6QRT8), metL (IC617_15915, A0A8J6UQC6)
  L-aspartate + ATP = 4-phospho-L-aspartate + ADP [RHEA:23776]
  L-homoserine + NAD(+) = L-aspartate 4-semialdehyde + NADH + H(+) [RHEA:15757]
  L-homoserine + NADP(+) = L-aspartate 4-semialdehyde + NADPH + H(+) [RHEA:15761]
Step 2 of 3: aspartate-semialdehyde dehydrogenase (EC 1.2.1.11). Genes: asd (IC617_07670, A0A8J6QRE4), asd (IC617_12645, A0A8J6QVC0)
  L-aspartate 4-semialdehyde + phosphate + NADP(+) = 4-phospho-L-aspartate + NADPH + H(+) [RHEA:24284]

Sub-pathway: L-methionine from L-homocysteine (MetE route)
Step 1 of 1: 5-methyltetrahydropteroyltriglutamate--homocysteine S-methyltransferase (EC 2.1.1.14). Genes: metE (IC617_13245, A0A8J6QLI5)
  5-methyltetrahydropteroyltri-L-glutamate + L-homocysteine = tetrahydropteroyltri-L-glutamate + L-methionine [RHEA:21196]

Sub-pathway: L-methionine from L-homocysteine (MetH route)
Step 1 of 1: methionine synthase (EC 2.1.1.13). Genes: metH (IC617_04175, A0A8J6QHK8)
  (6S)-5-methyl-5,6,7,8-tetrahydrofolate + L-homocysteine = (6S)-5,6,7,8-tetrahydrofolate + L-methionine [RHEA:11172]

Sub-pathway: O-succinyl-L-homoserine from L-homoserine
Step 1 of 1: homoserine O-succinyltransferase (EC 2.3.1.46). Genes: metA (IC617_04170, A0A8J6QIJ2)
  L-homoserine + succinyl-CoA = O-succinyl-L-homoserine + CoA [RHEA:22008]
